A KEGG organism pathway
Organism: Jeongeupia wiesaeckerbachi (Prokaryotes > Bacteria > Betaproteobacteria > Jeongeupia)
The steps and any description are KEGG's general ones. This genome's genes are matched to them by orthology.
Only part of this genome's gene assignments is listed here.

## Reaction sequence 1 (genes listed for only part of it)
1. L-Arginine => N2-Succinyl-L-arginine. Succinyl-CoA + L-Arginine <=> CoA + N2-Succinyl-L-arginine (R00832, EC 2.3.1.109). Catalysed by arginine N-succinyltransferase: astA (R0382_002817).
2. N2-Succinyl-L-arginine => N2-Succinyl-L-ornithine. N2-Succinyl-L-arginine + 2 H2O <=> N2-Succinyl-L-ornithine + CO2 + 2 Ammonia (R04189, EC 3.5.3.23). Catalysed by succinylarginine dihydrolase: astB (R0382_002819).
3. N2-Succinyl-L-ornithine => N-Succinyl-L-glutamate 5-semialdehyde. Reaction R04217.
4. N-Succinyl-L-glutamate 5-semialdehyde => N-Succinyl-L-glutamate. N-Succinyl-L-glutamate 5-semialdehyde + NAD+ + H2O <=> N-Succinyl-L-glutamate + NADH + H+ (R05049, EC 1.2.1.71). Catalysed by succinylglutamic semialdehyde dehydrogenase: astD (R0382_002818).
5. N-Succinyl-L-glutamate => L-Glutamate. N-Succinyl-L-glutamate + H2O <=> L-Glutamate + Succinate (R00411, EC 3.5.1.96). Catalysed by succinylglutamate desuccinylase: astE (R0382_002820).

## Reaction sequence 2 (genes listed for only part of it)
1. L-Glutamate => L-Glutamyl 5-phosphate. ATP + L-Glutamate <=> ADP + L-Glutamyl 5-phosphate (R00239, EC 2.7.2.11). Catalysed by glutamate 5-kinase: proB (R0382_001113).
2. L-Glutamyl 5-phosphate => L-Glutamate 5-semialdehyde. Reaction R03313.
3. L-Glutamate 5-semialdehyde <=> (S)-1-Pyrroline-5-carboxylate. L-Glutamate 5-semialdehyde <=> (S)-1-Pyrroline-5-carboxylate + H2O (R03314). Non-enzymatic.
4. (S)-1-Pyrroline-5-carboxylate <=> L-Proline. L-Proline + NADP+ <=> (S)-1-Pyrroline-5-carboxylate + NADPH + H+ (R01251, EC 1.5.1.2). Catalysed by pyrroline-5-carboxylate reductase: proC (R0382_001868).

## Further reactions
S-Adenosyl-L-methionine => S-Adenosylmethioninamine. S-Adenosyl-L-methionine + H+ <=> S-Adenosylmethioninamine + CO2 (R00178, EC 4.1.1.50). Catalysed by S-adenosylmethionine decarboxylase: speD (R0382_001432).
(S)-1-Pyrroline-5-carboxylate <=> L-Proline. L-Proline + NAD+ <=> (S)-1-Pyrroline-5-carboxylate + NADH + H+ (R01248, EC 1.5.1.2). Catalysed by pyrroline-5-carboxylate reductase: proC.
Putrescine => N-Acetylputrescine. Acetyl-CoA + Putrescine <=> CoA + N-Acetylputrescine (R01154, EC 2.3.1.57). Catalysed by diamine N-acetyltransferase: speG (R0382_000380).
L-1-Pyrroline-3-hydroxy-5-carboxylate => Hydroxyproline. Hydroxyproline + NAD+ <=> L-1-Pyrroline-3-hydroxy-5-carboxylate + NADH + H+ (R03291, EC 1.5.1.2). Catalysed by pyrroline-5-carboxylate reductase: proC.
L-1-Pyrroline-3-hydroxy-5-carboxylate => Hydroxyproline. Hydroxyproline + NADP+ <=> L-1-Pyrroline-3-hydroxy-5-carboxylate + NADPH + H+ (R03293, EC 1.5.1.2). Catalysed by pyrroline-5-carboxylate reductase: proC.

This pathway is Arginine and proline metabolism - Jeongeupia wiesaeckerbachi.
KEGG pathway jwk00330
Class: Metabolism > Amino acid metabolism

## Modules complete in this genome
Proline biosynthesis, glutamate => proline (M00015)
Arginine succinyltransferase pathway, arginine => glutamate (M00879)
